Pentose and glucuronate interconversions in Mycobacterium canettii (strain CIPT 140010059)
Subsystem of Path2Models BMID000000142031, a genome-scale metabolic model of Mycobacterium canettii (strain CIPT 140010059). It holds 4 reactions and 5 genes.
The model assigns no subsystems; reactions are grouped by the KEGG pathway of their KEGG reaction, so a group may be only a fragment of its pathway. Arrows are two-way because the pipeline did not curate directions.

1. D-Ribulose-5-phosphate 3-epimerase, EC 5.1.3.1
   D-xylulose 5-phosphate(2-) <-> D-ribulose 5-phosphate(2-)  (intracellular)
   Genes: rpe or MetaCyc_GJCJ_3190_MONOMER

2. ATP:D-xylulose 5-phosphotransferase, EC 2.7.1.17
   H(+) + D-xylulose 5-phosphate(2-) + ADP <-> ATP + D-Xylulose  (intracellular)
   Genes: MCAN_RS03825

3. UTP:alpha-D-glucose-1-phosphate uridylyltransferase, EC 2.7.7.9
   H(+) + diphosphate(3-) + UDP-D-glucose(2-) <-> H(+) + UTP (3-) + alpha-D-glucose 1-phosphate(2-)  (intracellular)
   Genes: MCAN_RS05220

4. UDP-glucose:NAD+ 6-oxidoreductase, EC 1.1.1.22
   H2O + UDP-D-glucose(2-) + 2 NAD(+) <-> 3 H(+) + 2 NADH(2-) + UDP-alpha-D-glucuronate(3-)  (intracellular)
   Genes: MCAN_RS01705